One subsystem of EMBL GEMs Actinomyces glycerinitolerans, a genome-scale metabolic model of Actinomyces glycerinitolerans: 8 reactions and 7 genes.
The model file names no subsystems; reactions are grouped by the subsystem or pathway that their identifiers have in BiGG, VMH, KEGG or MetaCyc, so a group may be only a fragment of its pathway.

1. Arabinose reductase, EC 1.1.1.2, 1.1.1.21
   L-Arabinose + H+ + NADPH ⇌ NADP+ + L Arabinitol  (cytosol)
   Genes: WP_073333472.1

2. Beta glucosidase  cellobiose, EC 3.2.1.21, 3.2.1.74
   H2O + Cellobiose → 2 D-Glucose  (extracellular space)
   Genes: WP_073332397.1

3. Beta glucosidase  methyl alpha D glucoside, EC 3.2.1.21
   H2O + Alpha Methyl D glucoside → D-Glucose + Methanol  (extracellular space)
   Genes: WP_073332397.1

4. Beta glucosidase, EC 3.2.1.21
   H2O + Beta Methylglucoside → D-Glucose + Methanol  (extracellular space)
   Genes: WP_073332397.1

5. Gluconokinase, EC 2.7.1.12
   ATP + D Gluconate → 6-Phospho-D-gluconate + ADP + H+  (cytosol)

6. Alpha N arabinofuranosidase
   3 H2O + Alpha L Arabinan → 3 L-Arabinose  (extracellular space)
   Genes: WP_073327855.1 or WP_073327859.1

7. Maltodextrin glucosidase  dextrin
   2 H2O + Dextrin → 2 D-Glucose  (cytosol)
   Genes: WP_073326991.1

8. Salicin 6 phosphate glucohydrolase, EC 3.2.1.86
   H2O + Salicin 6-phosphate → D-Glucose 6-phosphate + 2 Hydroxymethyl phenol  (cytosol)
   Genes: WP_073329408.1 or WP_073333837.1

Genes: WP_073333472.1, WP_073332397.1, WP_073327855.1, WP_073327859.1, WP_073326991.1, WP_073329408.1, WP_073333837.1

Subsystem: Carbohydrates and related molecules